One subsystem of EMBL GEMs Mycobacterium alsense DSM 45230, a genome-scale metabolic model of Mycobacterium alsense DSM 45230: 75 reactions and 15 genes.
The model file names no subsystems; reactions are grouped by the subsystem or pathway that their identifiers have in BiGG, VMH, KEGG or MetaCyc, so a group may be only a fragment of its pathway.

1. 1,2 diacylglycerol transport via flipping (periplasm to cytoplasm, n-C12:0)
   1,2-Diacyl-sn-glycerol (didodecanoyl, n-C12:0) [periplasm] -> 1,2-Diacyl-sn-glycerol (didodecanoyl, n-C12:0) [cytosol]

2. 1,2 diacylglycerol transport via flipping (periplasm to cytoplasm, n-C14:0)
   1,2-Diacyl-sn-glycerol (ditetradecanoyl, n-C14:0) [periplasm] -> 1,2-Diacyl-sn-glycerol (ditetradecanoyl, n-C14:0) [cytosol]

3. 1,2 diacylglycerol transport via flipping (periplasm to cytoplasm, n-C18:0)
   1,2-Diacyl-sn-glycerol (dioctadecanoyl, n-C18:0) [periplasm] -> 1,2-Diacyl-sn-glycerol (dioctadecanoyl, n-C18:0) [cytosol]

4. 1,2 diacylglycerol transport via flipping (periplasm to cytoplasm, n-C18:1)
   1,2-Diacyl-sn-glycerol (dioctadec-11-enoyl, n-C18:1) [periplasm] -> 1,2-Diacyl-sn-glycerol (dioctadec-11-enoyl, n-C18:1) [cytosol]

5. 2-Acyl-sn-glycero-3-phosphoethanolamine (n-C12:0) transporter via facilitated diffusion (periplasm)
   2-Acyl-sn-glycero-3-phosphoethanolamine (n-C12:0) [periplasm] -> 2-Acyl-sn-glycero-3-phosphoethanolamine (n-C12:0) [cytosol]

6. 2-Acyl-sn-glycero-3-phosphoethanolamine (n-C14:0) transporter via facilitated diffusion (periplasm)
   2-Acyl-sn-glycero-3-phosphoethanolamine (n-C14:0) [periplasm] -> 2-Acyl-sn-glycero-3-phosphoethanolamine (n-C14:0) [cytosol]

7. 2-Acyl-sn-glycero-3-phosphoethanolamine (n-C14:1) transporter via facilitated diffusion (periplasm)
   2-Acyl-sn-glycero-3-phosphoethanolamine (n-C14:1) [periplasm] -> 2-Acyl-sn-glycero-3-phosphoethanolamine (n-C14:1) [cytosol]

8. 2-Acyl-sn-glycero-3-phosphoethanolamine (n-C16:0) transporter via facilitated diffusion (periplasm)
   2-Acyl-sn-glycero-3-phosphoethanolamine (n-C16:0) [periplasm] -> 2-Acyl-sn-glycero-3-phosphoethanolamine (n-C16:0) [cytosol]

9. 2-Acyl-sn-glycero-3-phosphoethanolamine (n-C18:0) transporter via facilitated diffusion (periplasm)
   2-Acyl-sn-glycero-3-phosphoethanolamine (n-C18:0) [periplasm] -> 2-Acyl-sn-glycero-3-phosphoethanolamine (n-C18:0) [cytosol]

10. 2-Acyl-sn-glycero-3-phosphoethanolamine (n-C18:1) transporter via facilitated diffusion (periplasm)
   2-Acyl-sn-glycero-3-phosphoethanolamine (n-C18:1) [periplasm] -> 2-Acyl-sn-glycero-3-phosphoethanolamine (n-C18:1) [cytosol]

11. 2-Acyl-sn-glycero-3-phosphoglycerol (n-C14:0) transporter via facilitated diffusion (periplasm)
   2-Acyl-sn-glycero-3-phosphoglycerol (n-C14:0) [periplasm] -> 2-Acyl-sn-glycero-3-phosphoglycerol (n-C14:0) [cytosol]

12. 2-Acyl-sn-glycero-3-phosphoglycerol (n-C14:1) transporter via facilitated diffusion (periplasm)
   2-Acyl-sn-glycero-3-phosphoglycerol (n-C14:1) [periplasm] -> 2-Acyl-sn-glycero-3-phosphoglycerol (n-C14:1) [cytosol]

13. 2-Acyl-sn-glycero-3-phosphoglycerol (n-C16:0) transporter via facilitated diffusion (periplasm)
   2-Acyl-sn-glycero-3-phosphoglycerol (n-C16:0) [periplasm] -> 2-Acyl-sn-glycero-3-phosphoglycerol (n-C16:0) [cytosol]

14. 2-Acyl-sn-glycero-3-phosphoglycerol (n-C16:1) transporter via facilitated diffusion (periplasm)
   2-Acyl-sn-glycero-3-phosphoglycerol (n-C16:1) [periplasm] -> 2-Acyl-sn-glycero-3-phosphoglycerol (n-C16:1) [cytosol]

15. 2-Acyl-sn-glycero-3-phosphoglycerol (n-C18:0) transporter via facilitated diffusion (periplasm)
   2-Acyl-sn-glycero-3-phosphoglycerol (n-C18:0) [periplasm] -> 2-Acyl-sn-glycero-3-phosphoglycerol (n-C18:0) [cytosol]

16. 2-Acyl-sn-glycero-3-phosphoglycerol (n-C18:1) transporter via facilitated diffusion (periplasm)
   2-Acyl-sn-glycero-3-phosphoglycerol (n-C18:1) [periplasm] -> 2-Acyl-sn-glycero-3-phosphoglycerol (n-C18:1) [cytosol]

17. 4 hydroxyphenylacetate transport in via proton symport periplasm
   H+ [periplasm] + 4-Hydroxyphenylacetate [periplasm] -> H+ [cytosol] + 4-Hydroxyphenylacetate [cytosol]
   Genes: WP_083136574.1

18. Acetate transport out via proton symport (periplasm)
   Acetate [cytosol] + H+ [cytosol] -> Acetate [periplasm] + H+ [periplasm]

19. Butanesulfonate transport via ABC system (periplasm)
   ATP [cytosol] + H2O [cytosol] + Butanesulfonate [periplasm] -> ADP [cytosol] + Butanesulfonate [cytosol] + H+ [cytosol] + Phosphate [cytosol]
   Genes: (WP_067323999.1 and WP_083138946.1 and WP_083138947.1) or (WP_083138945.1 and WP_083138946.1 and WP_083138947.1)

20. Butyrate transport via proton symport, reversible (periplasm)
   Butyrate (n-C4:0) [periplasm] + H+ [periplasm] <-> Butyrate (n-C4:0) [cytosol] + H+ [cytosol]

21. Benzoate transport in via proton symport (periplasm)
   H+ [periplasm] + Benzoate [periplasm] -> H+ [cytosol] + Benzoate [cytosol]
   Genes: WP_083140322.1

22. Calcium transport via ABC system (periplasm), EC 3.6.3.8
   ATP [cytosol] + H2O [cytosol] + Calcium [periplasm] -> ADP [cytosol] + Calcium [cytosol] + H+ [cytosol] + Phosphate [cytosol]
   Genes: WP_083139558.1

23. L-Cysteinylglycine (Cys-Gly) transport via ABC system (periplasm)
   ATP [cytosol] + H2O [cytosol] + Cys-Gly [periplasm] -> ADP [cytosol] + Cys-Gly [cytosol] + H+ [cytosol] + Phosphate [cytosol]

24. CO2 transporter via diffusion (periplasm)
   CO2 [periplasm] <-> CO2 [cytosol]
   Genes: none (spontaneous)

25. D-carnitine outward transport (H+ antiport)
   D-Carnitine [periplasm] + H+ [periplasm] <-> D-Carnitine [cytosol] + H+ [cytosol]
   Genes: WP_083140061.1

26. L-carnitine outward transport (H+ antiport)
   L-Carnitine [periplasm] + H+ [periplasm] <-> L-Carnitine [cytosol] + H+ [cytosol]
   Genes: WP_083140061.1

27. Crotonobetaine transport via ABC system (periplasm)
   ATP [cytosol] + H2O [cytosol] + Crotonobetaine [periplasm] -> ADP [cytosol] + Crotonobetaine [cytosol] + H+ [cytosol] + Phosphate [cytosol]

28. Cronobetaine outward transport (H+ antiport)
   Crotonobetaine [periplasm] + H+ [periplasm] <-> Crotonobetaine [cytosol] + H+ [cytosol]
   Genes: WP_083140061.1

29. Ethanesulfonate transport via ABC system (periplasm)
   ATP [cytosol] + H2O [cytosol] + Ethanesulfonate [periplasm] -> ADP [cytosol] + Ethanesulfonate [cytosol] + H+ [cytosol] + Phosphate [cytosol]
   Genes: WP_067323999.1 and WP_083138946.1 and WP_083138947.1

30. Ethanol reversible transport via diffusion (periplasm)
   Ethanol [periplasm] <-> Ethanol [cytosol]
   Genes: none (spontaneous)

31. Iron (II) transport via ABC system (GTP) (periplasm)
   GTP [cytosol] + H2O [cytosol] + Fe2+ [periplasm] -> Fe2+ [cytosol] + GDP [cytosol] + H+ [cytosol] + Phosphate [cytosol]
   Genes: WP_083138296.1

32. Iron (III) transport via ABC system (GTP) (periplasm)
   GTP [cytosol] + H2O [cytosol] + Fe3+ [periplasm] -> Fe3+ [cytosol] + GDP [cytosol] + H+ [cytosol] + Phosphate [cytosol]
   Genes: WP_083138296.1

33. Enterochelin transport (secretion)
   Enterochelin [cytosol] + H+ [periplasm] -> H+ [cytosol] + Enterochelin [periplasm]
   Genes: WP_083140619.1

34. Glycine betaine transport via proton symport (periplasm)
   Glycine betaine [periplasm] + H+ [periplasm] -> Glycine betaine [cytosol] + H+ [cytosol]
   Genes: WP_083140061.1

35. Glycerol-3-phosphate : phosphate antiporter (periplasm)
   Phosphate [cytosol] + Glycerol 3-phosphate [periplasm] -> Glycerol 3-phosphate [cytosol] + Phosphate [periplasm]

36. Glycerol transport via channel (periplasm)
   Glycerol [cytosol] <-> Glycerol [periplasm]
   Genes: none (spontaneous)

37. Glutathione export via ABC system (cytoplasm to periplasm)
   ATP [cytosol] + Reduced glutathione [cytosol] + H2O [cytosol] -> ADP [cytosol] + H+ [cytosol] + Phosphate [cytosol] + Reduced glutathione [periplasm]
   Genes: WP_083140442.1

38. Guanine transport via diffusion (periplasm)
   Guanine [periplasm] <-> Guanine [cytosol]

39. H2O transport via diffusion (periplasm)
   H2O [periplasm] <-> H2O [cytosol]
   Genes: none (spontaneous)

40. Hydrogen transport diffusion (periplasm)
   H2 [periplasm] <-> H2 [cytosol]
   Genes: none (spontaneous)

41. 3-hydroxycinnamic acid transport via proton symport, reversible (periplasm)
   3-hydroxycinnamic acid [periplasm] + H+ [periplasm] <-> 3-hydroxycinnamic acid [cytosol] + H+ [cytosol]
   Genes: WP_083136016.1

42. Hexanoate transport via proton symport, reversible (periplasm)
   H+ [periplasm] + Hexanoate (n-C6:0) [periplasm] <-> H+ [cytosol] + Hexanoate (n-C6:0) [cytosol]

43. 3-(3-hydroxyphenyl)propionate transport via proton symport, reversible (periplasm)
   3-(3-hydroxy-phenyl)propionate [periplasm] + H+ [periplasm] <-> 3-(3-hydroxy-phenyl)propionate [cytosol] + H+ [cytosol]
   Genes: WP_083136016.1

44. Isethionate transport via ABC system (periplasm)
   ATP [cytosol] + H2O [cytosol] + Isethionic acid [periplasm] -> ADP [cytosol] + H+ [cytosol] + Isethionic acid [cytosol] + Phosphate [cytosol]
   Genes: (WP_067323999.1 and WP_083138946.1 and WP_083138947.1) or (WP_083138945.1 and WP_083138946.1 and WP_083138947.1)

45. Methanol reversible transport via diffusion (periplasm)
   Methanol [periplasm] <-> Methanol [cytosol]
   Genes: none (spontaneous)

46. Manganese (Mn+2) transport in via proton symport (periplasm)
   H+ [periplasm] + Mn2+ [periplasm] -> H+ [cytosol] + Mn2+ [cytosol]
   Genes: WP_067316414.1

47. Methanesulfonate transport via ABC system (periplasm)
   ATP [cytosol] + H2O [cytosol] + Methanesulfonate [periplasm] -> ADP [cytosol] + H+ [cytosol] + Methanesulfonate [cytosol] + Phosphate [cytosol]
   Genes: WP_067323999.1 and WP_083138946.1 and WP_083138947.1

48. Nitrate transport in via proton symport (periplasm)
   H+ [periplasm] + Nitrate [periplasm] -> H+ [cytosol] + Nitrate [cytosol]

49. Oxalate:Formate antiporter (periplasm)
   Formate [cytosol] + Oxalate [periplasm] <-> Oxalate [cytosol] + Formate [periplasm]

50. Phosphatidate transport via ABC system (n-C12:0, periplasm)
   ATP [cytosol] + H2O [cytosol] + 1,2-didodecanoyl-sn-glycerol 3-phosphate [cytosol] -> ADP [cytosol] + H+ [cytosol] + Phosphate [cytosol] + 1,2-didodecanoyl-sn-glycerol 3-phosphate [periplasm]
   Genes: WP_083140004.1 or WP_083140442.1

51. Phosphatidate transport via ABC system (n-C14:0, periplasm)
   ATP [cytosol] + H2O [cytosol] + 1,2-ditetradecanoyl-sn-glycerol 3-phosphate [cytosol] -> ADP [cytosol] + H+ [cytosol] + Phosphate [cytosol] + 1,2-ditetradecanoyl-sn-glycerol 3-phosphate [periplasm]
   Genes: WP_083140004.1 or WP_083140442.1

52. Phosphatidate transport via ABC system (n-C18:0, periplasm)
   ATP [cytosol] + H2O [cytosol] + 1,2-dioctadecanoyl-sn-glycerol 3-phosphate [cytosol] -> ADP [cytosol] + H+ [cytosol] + Phosphate [cytosol] + 1,2-dioctadecanoyl-sn-glycerol 3-phosphate [periplasm]
   Genes: WP_083140004.1 or WP_083140442.1

53. Phosphatidate transport via ABC system (n-C18:1, periplasm)
   ATP [cytosol] + H2O [cytosol] + 1,2-dioctadec-11-enoyl-sn-glycerol 3-phosphate [cytosol] -> ADP [cytosol] + H+ [cytosol] + Phosphate [cytosol] + 1,2-dioctadec-11-enoyl-sn-glycerol 3-phosphate [periplasm]
   Genes: WP_083140004.1 or WP_083140442.1

54. Phenylacetic acid transport via sodium symport MSF
   Sodium [periplasm] + Phenylacetic acid [periplasm] <-> Sodium [cytosol] + Phenylacetic acid [cytosol]

55. Phosphatidylethanolamine transport via ABC system (n-C12:0, periplasm)
   ATP [cytosol] + H2O [cytosol] + Phosphatidylethanolamine (didodecanoyl, n-C12:0) [cytosol] -> ADP [cytosol] + H+ [cytosol] + Phosphate [cytosol] + Phosphatidylethanolamine (didodecanoyl, n-C12:0) [periplasm]
   Genes: WP_083140004.1 or WP_083140442.1

56. Phosphatidylethanolamine transport via ABC system (n-C14:0, periplasm)
   ATP [cytosol] + H2O [cytosol] + Phosphatidylethanolamine (ditetradecanoyl, n-C14:0) [cytosol] -> ADP [cytosol] + H+ [cytosol] + Phosphate [cytosol] + Phosphatidylethanolamine (ditetradecanoyl, n-C14:0) [periplasm]
   Genes: WP_083140004.1 or WP_083140442.1

57. Phosphatidylethanolamine transport via ABC system (n-C14:1, periplasm)
   ATP [cytosol] + H2O [cytosol] + Phosphatidylethanolamine (ditetradec-7-enoyl, n-C14:1) [cytosol] -> ADP [cytosol] + H+ [cytosol] + Phosphate [cytosol] + Phosphatidylethanolamine (ditetradec-7-enoyl, n-C14:1) [periplasm]
   Genes: WP_083140004.1 or WP_083140442.1

58. Phosphatidylethanolamine transport via ABC system (n-C16:0, periplasm)
   ATP [cytosol] + H2O [cytosol] + Phosphatidylethanolamine (dihexadecanoyl, n-C16:0) [cytosol] -> ADP [cytosol] + H+ [cytosol] + Phosphate [cytosol] + Phosphatidylethanolamine (dihexadecanoyl, n-C16:0) [periplasm]
   Genes: WP_083140004.1 or WP_083140442.1

59. Phosphatidylethanolamine transport via ABC system (n-C18:0, periplasm)
   ATP [cytosol] + H2O [cytosol] + Phosphatidylethanolamine (dioctadecanoyl, n-C18:0) [cytosol] -> ADP [cytosol] + H+ [cytosol] + Phosphate [cytosol] + Phosphatidylethanolamine (dioctadecanoyl, n-C18:0) [periplasm]
   Genes: WP_083140004.1 or WP_083140442.1

60. Phosphatidylethanolamine transport via ABC system (n-C18:1, periplasm)
   ATP [cytosol] + H2O [cytosol] + Phosphatidylethanolamine (dioctadec-11-enoyl, n-C18:1) [cytosol] -> ADP [cytosol] + H+ [cytosol] + Phosphate [cytosol] + Phosphatidylethanolamine (dioctadec-11-enoyl, n-C18:1) [periplasm]
   Genes: WP_083140004.1 or WP_083140442.1

61. Phosphatidylglycerol transport via ABC system (n-C14:0, periplasm)
   ATP [cytosol] + H2O [cytosol] + Phosphatidylglycerol (ditetradecanoyl, n-C14:0) [cytosol] -> ADP [cytosol] + H+ [cytosol] + Phosphate [cytosol] + Phosphatidylglycerol (ditetradecanoyl, n-C14:0) [periplasm]
   Genes: WP_083140004.1 or WP_083140442.1

62. Phosphatidylglycerol transport via ABC system (n-C14:1, periplasm)
   ATP [cytosol] + H2O [cytosol] + Phosphatidylglycerol (ditetradec-7-enoyl, n-C14:1) [cytosol] -> ADP [cytosol] + H+ [cytosol] + Phosphate [cytosol] + Phosphatidylglycerol (ditetradec-7-enoyl, n-C14:1) [periplasm]
   Genes: WP_083140004.1 or WP_083140442.1

63. Phosphatidylglycerol transport via ABC system (n-C16:0, periplasm)
   ATP [cytosol] + H2O [cytosol] + Phosphatidylglycerol (dihexadecanoyl, n-C16:0) [cytosol] -> ADP [cytosol] + H+ [cytosol] + Phosphate [cytosol] + Phosphatidylglycerol (dihexadecanoyl, n-C16:0) [periplasm]
   Genes: WP_083140004.1 or WP_083140442.1

64. Phosphatidylglycerol transport via ABC system (n-C16:1, periplasm)
   ATP [cytosol] + H2O [cytosol] + Phosphatidylglycerol (dihexadec-9-enoyl, n-C16:1) [cytosol] -> ADP [cytosol] + H+ [cytosol] + Phosphate [cytosol] + Phosphatidylglycerol (dihexadec-9-enoyl, n-C16:1) [periplasm]
   Genes: WP_083140004.1 or WP_083140442.1

65. Phosphatidylglycerol transport via ABC system (n-C18:0, periplasm)
   ATP [cytosol] + H2O [cytosol] + Phosphatidylglycerol (dioctadecanoyl, n-C18:0) [cytosol] -> ADP [cytosol] + H+ [cytosol] + Phosphate [cytosol] + Phosphatidylglycerol (dioctadecanoyl, n-C18:0) [periplasm]
   Genes: WP_083140004.1 or WP_083140442.1

66. Phosphatidylglycerol transport via ABC system (n-C18:1, periplasm)
   ATP [cytosol] + H2O [cytosol] + Phosphatidylglycerol (dioctadec-11-enoyl, n-C18:1) [cytosol] -> ADP [cytosol] + H+ [cytosol] + Phosphate [cytosol] + Phosphatidylglycerol (dioctadec-11-enoyl, n-C18:1) [periplasm]
   Genes: WP_083140004.1 or WP_083140442.1

67. Protoheme transport via ABC system (periplasm), EC 3.6.3.41
   ATP [cytosol] + H2O [cytosol] + Protoheme [cytosol] -> ADP [cytosol] + H+ [cytosol] + Phosphate [cytosol] + Protoheme [periplasm]

68. H+/Propionate symporter (periplasm)
   H+ [periplasm] + Propionate (n-C3:0) [periplasm] -> H+ [cytosol] + Propionate (n-C3:0) [cytosol]

69. L-proline reversible transport via proton symport (periplasm)
   H+ [periplasm] + L-Proline [periplasm] <-> H+ [cytosol] + L-Proline [cytosol]
   Genes: WP_083140061.1

70. Sulfoacetate transport via ABC system (periplasm)
   ATP [cytosol] + H2O [cytosol] + Sulfoacetate [periplasm] -> ADP [cytosol] + H+ [cytosol] + Phosphate [cytosol] + Sulfoacetate [cytosol]
   Genes: WP_067323999.1 and WP_083138946.1 and WP_083138947.1

71. Taurine transport via ABC system (periplasm), EC 3.6.3.36
   ATP [cytosol] + H2O [cytosol] + Taurine [periplasm] -> ADP [cytosol] + H+ [cytosol] + Phosphate [cytosol] + Taurine [cytosol]
   Genes: WP_083138945.1 and WP_083138946.1 and WP_083138947.1

72. UHBZ1t LPAREN pp RPAREN
   H+ [periplasm] + 4-Hydroxybenzoate [periplasm] <-> 4-Hydroxybenzoate [cytosol] + H+ [cytosol]
   Genes: WP_083140322.1

73. Vanillateproton symport transport
   H+ [periplasm] + Vanillate [periplasm] <-> H+ [cytosol] + Vanillate [cytosol]

74. Arsenate reversible transport via symport (periplasm)
   H+ [periplasm] + Arsenate [periplasm] <-> Arsenate [cytosol] + H+ [cytosol]

75. Arsenate transporter via sodium antiport (periplasm)
   Arsenate [cytosol] + Sodium [periplasm] -> Sodium [cytosol] + Arsenate [periplasm]
   Genes: WP_083139636.1

Subsystem: Transport, Inner Membrane